# Polyamine metabolism > spermidine biosynthesis > spermidine synthase

Organism: Oryza sativa Japonica Group
Source: MapMan bin assignment (MapMan store resource 541)

Genes assigned to this bin (1):
- LOC4342996 (spermidine synthase 1-like)

Identifier: 8.2.2
Parent bin: Polyamine metabolism > spermidine biosynthesis
